One subsystem of Gut microbiome atlas model msp_0743, a genome-scale metabolic model of unclassified Bacteroidales (metagenomic species pangenome msp_0743): 4 reactions.
The model file names no subsystems; reactions are grouped by the subsystem or pathway that their identifiers have in BiGG, VMH, KEGG or MetaCyc, so a group may be only a fragment of its pathway.

1. L-Aspartate 1-carboxy-lyase, EC 4.1.1.11, 4.1.1.15
   L-Aspartate + H+ -> CO2 + beta-Alanine  (cytosol)

2. (R)-Pantoate:beta-alanine ligase (AMP-forming), EC 6.3.2.1
   ATP + beta-Alanine + Pantoate -> PPi + AMP + PAN  (cytosol)

3. beta-Aminopropion aldehyde:NAD+ oxidoreductase, EC 1.2.1.3
   H2O + NAD + 3-Aminopropanal -> NADH + 2 H+ + beta-Alanine  (cytosol)

4. Propanoyl-CoA:(acceptor) 2,3-oxidoreductase, EC 1.3.99.3
   Acrylyl-CoA + FADH2 -> FAD + Propionyl-CoA  (cytosol)

Subsystem: beta-Alanine metabolism